MapMan bin: Solute transport > channels > VIC superfamily > voltage-gated potassium cation channel (AKT/SKOR/GORK)
Species: Malus domestica
Database: MapMan bin assignment (PLAZA 5.0)
Identifier: 24.3.2.2
Parent bin: Solute transport > channels > VIC superfamily

Genes assigned to this bin (13):
- MD02G1037900
- MD05G1284400
- MD08G1134700
- MD08G1142800
- MD08G1236000
- MD09G1267200
- MD09G1267300
- MD10G1262800
- MD14G1239500
- MD15G1113600
- MD15G1119300
- MD15G1178200
- MD17G1255200
